AMP biosynthesis via salvage pathway in Sphingomonas palmae

Class: Purine metabolism. Proteins placed by automatic annotation (unreviewed entries).

Sub-pathway: AMP from ADP
Step 1 of 1: adenylate kinase (EC 2.7.4.3). Genes: adk (SAMN05216382_1952, A0A1H7PVU6)
  AMP + ATP = 2 ADP [RHEA:12973]

Sub-pathway: AMP from adenine
Step 1 of 1: adenine phosphoribosyltransferase (EC 2.4.2.7). Genes: apt (SAMN05216382_1737, A0A1H7P2L6)
  AMP + diphosphate = 5-phospho-alpha-D-ribose 1-diphosphate + adenine [RHEA:16609]
